7,8-dihydroneopterin triphosphate biosynthesis in Pseudomonas indica

Class: Cofactor biosynthesis. Proteins placed by automatic annotation (unreviewed entries).

Sub-pathway: 7,8-dihydroneopterin triphosphate from GTP
Step 1 of 1: GTP cyclohydrolase I (EC 3.5.4.16). Genes: folE (SAMN05216186_12335, A0A1G9KUK7), folE2 (SAMN05216186_12544, A0A1G9LKA9), folE (SAMN05216186_12913, A0A1G9MHE9)
  GTP + H2O = 7,8-dihydroneopterin 3'-triphosphate + formate + H(+) [RHEA:17473]
